Riboflavin biosynthesis in Rhodosalinus sediminis

Class: Cofactor biosynthesis. Proteins placed by automatic annotation (unreviewed entries).

Sub-pathway: 2-hydroxy-3-oxobutyl phosphate from D-ribulose 5-phosphate
Step 1 of 1: 3,4-dihydroxy-2-butanone-4-phosphate synthase (EC 4.1.99.12). Genes: ribB (DRV84_00225, A0A3D9BYY4)
  D-ribulose 5-phosphate = (2S)-2-hydroxy-3-oxobutyl phosphate + formate + H(+) [RHEA:18457]

Sub-pathway: 5-amino-6-(D-ribitylamino)uracil from GTP
Step 1 of 4: GTP cyclohydrolase II (EC 3.5.4.25). Genes: ribA (DRV84_12400, A0A3D9BP38)
  GTP + 4 H2O = 2,5-diamino-6-hydroxy-4-(5-phosphoribosylamino)-pyrimidine + formate + 2 phosphate + 3 H(+) [RHEA:23704]
Step 2 of 4: diaminohydroxyphosphoribosylaminopyrimidine deaminase (EC 3.5.4.26); 5-amino-6-(5-phosphoribosylamino)uracil reductase (EC 1.1.1.193). Genes: ribD (DRV84_11420, A0A3D9BQ96)
  2,5-diamino-6-hydroxy-4-(5-phosphoribosylamino)-pyrimidine + H2O + H(+) = 5-amino-6-(5-phospho-D-ribosylamino)uracil + NH4(+) [RHEA:21868]
  5-amino-6-(5-phospho-D-ribitylamino)uracil + NADP(+) = 5-amino-6-(5-phospho-D-ribosylamino)uracil + NADPH + H(+) [RHEA:17845]

Sub-pathway: riboflavin from 2-hydroxy-3-oxobutyl phosphate and 5-amino-6-(D-ribitylamino)uracil
Step 1 of 2: 6,7-dimethyl-8-ribityllumazine synthase (EC 2.5.1.78). Genes: ribH (DRV84_00230, A0A3D9BYR1)
  (2S)-2-hydroxy-3-oxobutyl phosphate + 5-amino-6-(D-ribitylamino)uracil = 6,7-dimethyl-8-(1-D-ribityl)lumazine + phosphate + 2 H2O + H(+) [RHEA:26152]
